MapMan bin: Lipid metabolism > glycerolipid biosynthesis > phosphatidylethanolamine
Species: Fragaria vesca
Database: MapMan bin assignment (PLAZA 5.0)
Identifier: 5.2.4
Parent bin: Lipid metabolism > glycerolipid biosynthesis
Child terms with annotated genes: Lipid metabolism > glycerolipid biosynthesis > phosphatidylethanolamine > CDP-ethanolamine pathway (5); Lipid metabolism > glycerolipid biosynthesis > phosphatidylethanolamine > extramitochondrial phosphatidylserine decarboxylation pathway (1); Lipid metabolism > glycerolipid biosynthesis > phosphatidylethanolamine > mitochondrial phosphatidylserine decarboxylation pathway (7); Lipid metabolism > glycerolipid biosynthesis > phosphatidylethanolamine > lyso-phosphatidylethanolamine acyltransferase (LPEAT) (2)

Lipid metabolism > glycerolipid biosynthesis > phosphatidylethanolamine > CDP-ethanolamine pathway (5):
FvH4_1g03540, FvH4_2g14160, FvH4_4g06460, FvH4_4g28600, FvH4_6g09110

Lipid metabolism > glycerolipid biosynthesis > phosphatidylethanolamine > extramitochondrial phosphatidylserine decarboxylation pathway (1):
- FvH4_5g30530

Lipid metabolism > glycerolipid biosynthesis > phosphatidylethanolamine > mitochondrial phosphatidylserine decarboxylation pathway (7):
FvH4_1g21670 FvH4_2g16451 FvH4_2g31430 FvH4_3g43090 FvH4_5g07960 FvH4_5g19150 FvH4_5g31700

Lipid metabolism > glycerolipid biosynthesis > phosphatidylethanolamine > lyso-phosphatidylethanolamine acyltransferase (LPEAT) (2):
- FvH4_2g40130
- FvH4_7g12710
